Regulon: LOC101505688 targets
Species: Cicer arietinum
Database: PlantRegMap
Product: probable WRKY transcription factor 70
Method: promoter motif matches that lie in conserved elements or pass the FunTFBS conservation filter

Targets with a functional binding site (FunTFBS) (30):
LOC101491929, LOC101511317, LOC101509397, LOC101491218, LOC101489601, LOC101511872, LOC101514720, LOC101491787, LOC101491797, LOC101512255, LOC101494719, LOC101515111, LOC101490995, LOC101498241, LOC101498723, LOC101489989, LOC101489852, LOC101506543, LOC101496408, LOC101513487, LOC101501401, LOC101489673, LOC101496289, LOC101509424, LOC101499809,
LOC101492874, LOC101509801, LOC101510144, LOC101498217, LOC101502138

Targets with a motif in a conserved element (70):
LOC101488730, LOC101489217, LOC101489664, LOC101489718, LOC101489932, LOC101490065, LOC101490150, LOC101491463, LOC101492027, LOC101492294, LOC101492806, LOC101492811, LOC101493022, LOC101494725, LOC101494834, LOC101495090, LOC101495163, LOC101495631, LOC101495953, LOC101496073, LOC101496258, LOC101496631, LOC101498057, LOC101498183, LOC101498191,
LOC101499441, LOC101499551, LOC101499680, LOC101499740, LOC101500238, LOC101500456, LOC101501087, LOC101501496, LOC101502996, LOC101503111, LOC101503419, LOC101503516, LOC101504254, LOC101504514, LOC101504600, LOC101505123, LOC101505372, LOC101507319, LOC101507920, LOC101509284, LOC101509709, LOC101510014, LOC101510053, LOC101510228, LOC101510546,
LOC101510926, LOC101511074, LOC101511948, LOC101512075, LOC101512501, LOC101513751, LOC101513841, LOC101513994, LOC101514016, LOC101515034, LOC101515539, LOC105851834, LOC105852296, LOC105852837, LOC105852854, petB, psbH, psbN, TRNAG-CCC, TRNAT-CGU
